# Amino acid metabolism > biosynthesis > shikimate family > shikimate pathway > 5-enolpyruvyl-shikimate 3-phosphate (EPSP) synthase

Organism: Oropetium thomaeum
Source: MapMan bin assignment (PLAZA 5.0)

Genes assigned to this bin (1):
- Ot_Chr10_g17015

Identifier: 4.1.5.1.5
Parent bin: Amino acid metabolism > biosynthesis > shikimate family > shikimate pathway
